# Nucleotide metabolism > pyrimidines > catabolism > beta-ureidopropionase (PYD3)

Organism: Spirodela polyrhiza
Source: MapMan bin assignment (PLAZA 5.0)

Genes assigned to this bin (1):
- Spipo2G0067000

Identifier: 6.2.4.5
Parent bin: Nucleotide metabolism > pyrimidines > catabolism
